L-phenylalanine biosynthesis I in Candidatus Gallimonas gallistercoris
Subsystem of SRR22360824_bin.21 (ParkinsonLab/Chicken_microbiome), a genome-scale metabolic model of Candidatus Gallimonas gallistercoris. It holds 3 reactions and 4 genes.

reaction | equation | compartment | EC | gene rule | PMID
rxn00483_c0: L-Tryptophan:2-oxoglutarate aminotransferase | 2-Oxoglutarate + L-Tryptophan <-> L-Glutamate + Indolepyruvate | cytosol | 2.6.1.1, 2.6.1.57, 2.6.1.27 | k141_178841_3082_1925 or k141_190338_402_1583 | -
rxn00493_c0: L-Phenylalanine:2-oxoglutarate aminotransferase | 2-Oxoglutarate + L-Phenylalanine <-> L-Glutamate + Phenylpyruvate | cytosol | 2.6.1.1, 2.6.1.57, 2.6.1.27 | k141_18277_5724_6644 | -
rxn01947_c0: 5-Hydroxy-L-tryptophan:2-oxoglutarate aminotransferase | 2-Oxoglutarate + 5-Hydroxy-L-tryptophan <-> L-Glutamate + 5-Hydroxyindolepyruvate | cytosol | 2.6.1.1, 2.6.1.57, 2.6.1.27 | k141_179328_1578_2978 | -